Organism: Aquicella siphonis. Proteins placed by automatic annotation (unreviewed entries).

Sub-pathway: ppGpp from GDP
Step 1 of 1: guanosine-3',5'-bis(diphosphate) 3'-diphosphatase (EC 3.1.7.2). Genes: spoT (AQUSIP_03920, A0A5E4PFL2)
  guanosine 3',5'-bis(diphosphate) + H2O = GDP + diphosphate + H(+) [RHEA:14253]

Pathway: ppGpp biosynthesis (purine metabolism) in Aquicella siphonis.
